Cell cycle organisation > mitosis and meiosis > meiotic recombination > DNA strand exchange > RPA presynaptic filament assembly factor complex
Sorghum bicolor, MapMan bin assignment (PLAZA 5.0)

Identifier: 13.3.5.4.4
Parent bin: Cell cycle organisation > mitosis and meiosis > meiotic recombination > DNA strand exchange
Child terms with annotated genes: Cell cycle organisation > mitosis and meiosis > meiotic recombination > DNA strand exchange > RPA presynaptic filament assembly factor complex > component RPA1 (6); Cell cycle organisation > mitosis and meiosis > meiotic recombination > DNA strand exchange > RPA presynaptic filament assembly factor complex > component RPA2 (8); Cell cycle organisation > mitosis and meiosis > meiotic recombination > DNA strand exchange > RPA presynaptic filament assembly factor complex > component RPA3 (1)

Cell cycle organisation > mitosis and meiosis > meiotic recombination > DNA strand exchange > RPA presynaptic filament assembly factor complex > component RPA1 (6):
LOC8056064, LOC8068669, LOC8056889, Sobic.009G012400, LOC8068670, LOC8081933

Cell cycle organisation > mitosis and meiosis > meiotic recombination > DNA strand exchange > RPA presynaptic filament assembly factor complex > component RPA2 (8):
LOC110430882, LOC110434628, LOC110437599, LOC8056246, LOC8078030, LOC8086154, Sobic.002G138900, Sobic.006G042000

Cell cycle organisation > mitosis and meiosis > meiotic recombination > DNA strand exchange > RPA presynaptic filament assembly factor complex > component RPA3 (1):
LOC8085804
